Gluconeogenesis in Paracoccus aestuarii

Class: Carbohydrate biosynthesis. Proteins placed by automatic annotation (unreviewed entries).

Member: glucose-6-phosphate isomerase (EC 5.3.1.9). Genes: pgi (D3P06_06135, A0A418ZYV9)
  alpha-D-glucose 6-phosphate = beta-D-fructose 6-phosphate [RHEA:11816]
Member: triose-phosphate isomerase (EC 5.3.1.1). Genes: tpiA (D3P06_11315, A0A418ZUI2)
  D-glyceraldehyde 3-phosphate = dihydroxyacetone phosphate [RHEA:18585]
Member: phosphoenolpyruvate carboxykinase (ATP) (EC 4.1.1.49). Genes: pckA (D3P06_12600, A0A418ZT52)
  oxaloacetate + ATP = phosphoenolpyruvate + ADP + CO2 [RHEA:18617]
